Protein homeostasis > ubiquitin-proteasome system > membrane-associated protein degradation > ER-associated protein degradation (ERAD)
Cucumis sativus, MapMan bin assignment (MapMan store resource 536)

Identifier: 19.2.4.2
Parent bin: Protein homeostasis > ubiquitin-proteasome system > membrane-associated protein degradation
Child terms with annotated genes: Protein homeostasis > ubiquitin-proteasome system > membrane-associated protein degradation > ER-associated protein degradation (ERAD) > HRD1 E3 ubiquitin ligase complex (6); Protein homeostasis > ubiquitin-proteasome system > membrane-associated protein degradation > ER-associated protein degradation (ERAD) > substrate extraction (4); Protein homeostasis > ubiquitin-proteasome system > membrane-associated protein degradation > ER-associated protein degradation (ERAD) > substrate processing (4); Protein homeostasis > ubiquitin-proteasome system > membrane-associated protein degradation > ER-associated protein degradation (ERAD) > delivery to proteasome (7)

Protein homeostasis > ubiquitin-proteasome system > membrane-associated protein degradation > ER-associated protein degradation (ERAD) > HRD1 E3 ubiquitin ligase complex (6):
- csav3_1g007190
- csav3_1g028340
- csav3_1g031840
- csav3_1g033990
- csav3_2g004570
- csav3_5g004410

Protein homeostasis > ubiquitin-proteasome system > membrane-associated protein degradation > ER-associated protein degradation (ERAD) > substrate extraction (4):
csav3_1g039940 csav3_4g004150 csav3_6g001200 csav3_6g049120

Protein homeostasis > ubiquitin-proteasome system > membrane-associated protein degradation > ER-associated protein degradation (ERAD) > substrate processing (4):
csav3_2g004220, csav3_3g041070, csav3_4g002250, csav3_7g010210

Protein homeostasis > ubiquitin-proteasome system > membrane-associated protein degradation > ER-associated protein degradation (ERAD) > delivery to proteasome (7):
- csav3_2g003380
- csav3_3g000340
- csav3_3g032680
- csav3_3g041900
- csav3_5g034230
- csav3_7g001800
- csav3_7g021370
